A KEGG organism pathway
Organism: Actinosynnema mirum (Prokaryotes > Bacteria > Actinomycetota > Actinosynnema)
Genes are placed on KEGG's reference pathway by orthology. The organism may not use every step.

[Reaction sequence 1 (genes listed for only part of it)]
(1) Sulfate <=> Adenylyl sulfate. ATP + Sulfate <=> Diphosphate + Adenylyl sulfate (R00529, EC 2.7.7.4). Catalysed by sulfate adenylyltransferase subunit 1: Amir_1235; sulfate adenylyltransferase subunit 2: Amir_1236.
(2) Adenylyl sulfate => 3'-Phosphoadenylyl sulfate. Reaction R00509. No gene is listed for this step.
(3) 3'-Phosphoadenylyl sulfate => Sulfite. Thioredoxin + 3'-Phosphoadenylyl sulfate <=> Thioredoxin disulfide + Sulfite + Adenosine 3',5'-bisphosphate (R02021, EC 1.8.4.8). Catalysed by phosphoadenosine phosphosulfate reductase: Amir_1237.
(4) Sulfite <=> Hydrogen sulfide. Hydrogen sulfide + 6 Oxidized ferredoxin + 3 H2O <=> Sulfite + 6 Reduced ferredoxin + 6 H+ (R00859, EC 1.8.7.1). Catalysed by sulfite reductase (ferredoxin): Amir_1239.

[Further reactions]
O-Acetyl-L-serine + Hydrogen sulfide => L-Cysteine. O-Acetyl-L-serine + Hydrogen sulfide <=> L-Cysteine + Acetate (R00897, EC 2.5.1.47). Catalysed by cysteine synthase: Amir_3847, Amir_6696.
Thiosulfate => Tetrathionate. 2 Thiosulfate + Decylubiquinone <=> Tetrathionate + Decylubiquinol (R07177, EC 1.8.5.2). Catalysed by thiosulfate dehydrogenase (quinone) large subunit: Amir_2516.
3'-Phosphoadenylyl sulfate => Adenylyl sulfate. 3'-Phosphoadenylyl sulfate + H2O <=> Adenylyl sulfate + Orthophosphate (R00508, EC 3.1.3.7). Catalysed by bifunctional oligoribonuclease and PAP phosphatase NrnA: Amir_5831.
O-Succinyl-L-homoserine + Hydrogen sulfide => Succinate + L-Homocysteine. O-Succinyl-L-homoserine + Hydrogen sulfide <=> L-Homocysteine + Succinate (R01288, EC 2.5.1.48). Catalysed by cystathionine gamma-synthase: Amir_0702.
Methanethiol => Dimethyl sulfide. S-Adenosyl-L-methionine + Methanethiol <=> S-Adenosyl-L-homocysteine + Dimethyl sulfide (R11546, EC 2.1.1.334). Catalysed by methanethiol S-methyltransferase: Amir_4657.
Thiosulfate => Sulfite. Thiosulfate + Cyanide ion <=> Sulfite + Thiocyanate (R01931, EC 2.8.1.1). Catalysed by thiosulfate/3-mercaptopyruvate sulfurtransferase: Amir_1466, Amir_4306, Amir_6828.
L-Homoserine => O-Succinyl-L-homoserine. Succinyl-CoA + L-Homoserine <=> CoA + O-Succinyl-L-homoserine (R01777, EC 2.3.1.46). Catalysed by homoserine O-acetyltransferase/O-succinyltransferase: Amir_6239.
Alkanesulfonate => Sulfite. Alkanesulfonate + Reduced FMN + Oxygen <=> Aldehyde + FMN + Sulfite + H2O (R07210, EC 1.14.14.5). Catalysed by FMN reductase: Amir_0225, Amir_0882, Amir_2285; alkanesulfonate monooxygenase: Amir_4312, Amir_6907.
Methanesulfonic acid => Sulfite. Methanesulfonic acid + Reduced FMN + Oxygen <=> FMN + Sulfite + H2O + Formaldehyde (R10206, EC 1.14.14.34, 1.14.14.5). Catalysed by FMN reductase: Amir_0225, Amir_0882, Amir_2285; alkanesulfonate monooxygenase: Amir_4312, Amir_6907.

[Other genes on the map]
Amir_1232: binding-protein-dependent transport systems inner membrane component [K15554]
Amir_1233: ABC transporter related [K15555; EC 7.6.2.14]
Amir_1234: aliphatic sulfonates family ABC transporter, periplsmic ligand-binding protein [K15553]

[Compounds on the reference map, across all species]
Acetate; Succinate; 3'-Phosphoadenylyl sulfate; Adenosine 3',5'-bisphosphate; Sulfate; L-Serine; L-Methionine; Acetaldehyde; Sulfur; Sulfite; L-Cysteine; L-Homocysteine; Adenylyl sulfate; Taurine; L-Homoserine; Hydrogen sulfide; Thiosulfate; Methanethiol; Acrylic acid; Dimethyl sulfide; Propenoyl-CoA; O-Acetyl-L-serine; 3-Hydroxypropanoate; O-Succinyl-L-homoserine; 4-Methylthio-2-oxobutanoic acid; Trithionate; Tetrathionate; S-Methyl-L-methionine; 2-(Methylthio)ethanesulfonate; S,S-Dimethyl-beta-propiothetin; 3-(Methylthio)propanoate; Dimethyl sulfone; Dimethyl sulfoxide; Methanesulfonic acid; Alkanesulfonate; S-Sulfanylglutathione; Polysulfide; 3-(Methylthio)propanoyl-CoA; 3-(Methylthio)acryloyl-CoA; (2R)-2-Hydroxy-4-(methylsulfanyl)butanoate; (2R)-4-(Dimethylsulfaniumyl)-2-hydroxybutanoate; Protein-trisulfide; 3-Aminopropyl(dimethyl)sulfanium; 3-Dimethylsulfoniopropionaldehyde

The pathway described above: Sulfur metabolism - Actinosynnema mirum
KEGG pathway ami00920
Class: Metabolism > Energy metabolism

Sulfur is an essential element for life and the metabolism of organic sulfur compounds plays an important role in the global sulfur cycle. Sulfur occurs in various oxidation states ranging from +6 in sulfate to -2 in sulfide (H2S). Sulfate reduction can occur in both an energy consuming assimilatory pathway and an energy producing dissimilatory pathway. The assimilatory pathway, which is found in a wide range of organisms, produces reduced sulfur compounds for the biosynthesis of S-containing amino acids and does not lead to direct excretion of sulfide. In the dissimilatory pathway, which is restricted to obligatory anaerobic bacterial and archaeal lineages, sulfate (or sulfur) is the terminal electron acceptor of the respiratory chain producing large quantities of inorganic sulfide. Both pathways start from the activation of sulfate by reaction with ATP to form adenylyl sulfate (APS). In the assimilatory pathway APS is converted to 3'-phosphoadenylyl sulfate (PAPS) and then reduced to sulfite, and sulfite is further reduced to sulfide by the assimilatory sulfite reductase. In the dissimilatory pathway APS is directly reduced to sulfite, and sulfite is further reduced to sulfide by the dissimilatory sulfite reductase. The capacity for oxidation of sulfur is quite widespread among bacteria and archaea, comprising phototrophs and chemolithoautotrophs. The SOX (sulfur-oxidation) system is a well-known sulfur oxidation pathway and is found in both photosynthetic and non-photosynthetic sulfur-oxidizing bacteria. Green sulfur bacteria and purple sulfur bacteria carry out anoxygenic photosynthesis with reduced sulfur compounds such as sulfide and elemental sulfur, as well as thiosulfate (in some species with the SOX system), as the electron donor for photoautotrophic growth. In some chemolithoautotrophic sulfur oxidizers (such as Thiobacillus denitrificans), it has been suggested that dissimilatory sulfur reduction enzymes operate in the reverse direction, forming a sulfur oxidation pathway from sulfite to APS and then to sulfate.

[Related pathways]
Glycine, serine and threonine metabolism; Cysteine and methionine metabolism; Propanoate metabolism; Methane metabolism; Other carbon fixation pathways
